Organism: Utricularia gibba
Source: MapMan bin assignment (PLAZA 5.0)

Genes assigned to this bin (1):
- unitig_0.g2040

MapMan bin: Cellular respiration > oxidative phosphorylation > NADH dehydrogenase complex > module P (proton translocation) > component ND6/NQO10
Identifier: 2.4.1.3.7
Parent bin: Cellular respiration > oxidative phosphorylation > NADH dehydrogenase complex > module P (proton translocation)
